# Cell cycle organisation > cell cycle control > regulation > MuvB/DREAM regulatory complexes > E2F-DP dimer > component DPa/b

Organism: Petunia axillaris
Source: MapMan bin assignment (PLAZA 5.0)

Genes assigned to this bin (3):
- Peaxi162Scf00165g01727
- Peaxi162Scf00165g01726
- Peaxi162Scf00003g04919

Identifier: 13.1.2.1.4.2
Parent bin: Cell cycle organisation > cell cycle control > regulation > MuvB/DREAM regulatory complexes > E2F-DP dimer
